Acylcarnitine (10E,12E,14E)-9-hydroxy-16-oxooctadeca-10,12,14-trienoylcarnitine (SMP0124347, PW125803)

Organism: Homo sapiens
Category: Metabolite Pathway / Metabolic

Reactions among these elements:
1. Malonyl-CoA => Acetyl-CoA + Carbon dioxide; catalyst: Malonyl-CoA decarboxylase, mitochondrial (MLYCD)
2. Acetyl-CoA + L-Carnitine <=> L-Acetylcarnitine + Coenzyme A; catalyst: Carnitine O-acetyltransferase (CRAT)
3. L-Acetylcarnitine + L-Carnitine => Acetyl-CoA + Coenzyme A; catalyst: Carnitine O-acetyltransferase (CRAT)
4. Acetyl-CoA => Malonyl-CoA; catalyst: Acetyl-CoA carboxylase 1 (ACACA)

Proteins:
Carnitine O-palmitoyltransferase 1, liver isoform (CPT1A, P50416); Long-chain fatty acid transport protein 1 (SLC27A1, Q6PCB7); Mitochondrial carnitine/acylcarnitine carrier protein (SLC25A20, O43772); Long-chain-fatty-acid--CoA ligase 1 (ACSL1, P33121); Acetyl-CoA carboxylase 1 (ACACA, Q13085); Malonyl-CoA decarboxylase, mitochondrial (MLYCD, O95822); Carnitine O-palmitoyltransferase 2, mitochondrial (CPT2, P23786); Carnitine O-acetyltransferase (CRAT, P43155); Transporter

Genes in the diagram:
SLC22A5

Compounds and other labels in the diagram:
Acetyl-CoA; Adenosine monophosphate; Adenosine triphosphate; Biotin; Carbon dioxide; Coenzyme A; Fatty Acids; L-Acetylcarnitine; L-Carnitine; Magnesium; Malonyl-CoA; Manganese; Pyrophosphate

Summary:
(10E,12E,14E)-9-hydroxy-16-oxooctadeca-10,12,14-trienoylcarnitine is an acylcarnitine. The general role of acylcarnitines is to transport acyl-groups, organic acids and fatty acids, from the cytoplasm into the mitochondria so that they can be broken down to produce energy. As part of this process, (10E,12E,14E)-9-hydroxy-16-oxooctadeca-10,12,14-trienoic acid is first transported into the cell via the long-chain fatty acid transport protein 1 (FATP1). Once inside the cell it undergoes a reaction to form an acyl-CoA derivative called (10E,12E,14E)-9-hydroxy-16-oxooctadeca-10,12,14-trienoyl-CoA. This reaction is facilitated by the long-chain fatty-acid CoA ligase 1 protein, which adds a CoA moiety to appropriate acyl groups. Many acyl-CoA groups will then further react with other zwitterionic compounds such as carnitine (to form acylcarnitines) and amino acids (to form acyl amides). The carnitine needed to form acylcarnitines inside the cell is transported into the cell by the organic cation/carnitine transporter 2. In forming an acylcarnitine derivative, (10E,12E,14E)-9-hydroxy-16-oxooctadeca-10,12,14-trienoyl-CoA reacts with L-carnitine to form (10E,12E,14E)-9-hydroxy-16-oxooctadeca-10,12,14-trienoylcarnitine. This reaction is catalyzed by carnitine O-palmitoyltransferase. This enzyme resides in the mitochondrial outer membrane. While this reaction takes place, the (10E,12E,14E)-9-hydroxy-16-oxooctadeca-10,12,14-trienoylcarnitine is moved into the mitochondrial intermembrane space. Following the reaction, the newly synthesized acylcarnitine is transported into the mitochondrial matrix by a mitochondrial carnitine/acylcarnitine carrier protein found in the mitochondrial inner membrane. Once in the matrix, (10E,12E,14E)-9-hydroxy-16-oxooctadeca-10,12,14-trienoylcarnitine can react with the carnitine O-palmitoyltransferase 2 enzyme found in the mitochondrial inner membrane to once again form (10E,12E,14E)-9-hydroxy-16-oxooctadeca-10,12,14-trienoyl-CoA and L-carnitine. (10E,12E,14E)-9-hydroxy-16-oxooctadeca-10,12,14-trienoyl-CoA then enters into the mitochondrial beta-oxidation pathway to form aceytl-CoA. Acetyl-CoA can go on to enter the TCA cycle, or it can react with L-carnitine to form L-acetylcarnitine in a reaction catalyzed by Carnitine O-acetyltransferase. This reaction can occur in both directions, and L-acetylcarnitine and CoA can react to form acetyl-CoA and L-carnitine in certain circumstances. Finally, acetyl-CoA in the cytosol can be catalyzed by acetyl-CoA carboxylase 1 to form malonyl-CoA, which inhibits the action of carnitine O-palmitoyltransferase 1, thereby preventing (10E,12E,14E)-9-hydroxy-16-oxooctadeca-10,12,14-trienoylcarnitine from forming and thereby preventing it from being transported into the mitochondria.

References:
PMID 1607358, PMID 8584017, PMID 14702039, PMID 12189492, PMID 7892212